# DNA damage response > DNA-protein crosslink (DPC) repair > tyrosyl-DNA phosphodiesterase (TDP1)

Organism: Chara braunii
Source: MapMan bin assignment (PLAZA 5.0)

Genes assigned to this bin (1):
- CBR_g28581

Identifier: 14.10.1
Parent bin: DNA damage response > DNA-protein crosslink (DPC) repair
